Organism: Pontimicrobium aquaticum. Proteins placed by automatic annotation (unreviewed entries).

Member: lipid IVA 3-deoxy-D-manno-octulosonic acid transferase (EC 2.4.99.12). Genes: E5167_03000 (A0A4U0EY41)
  lipid IVA (E. coli) + CMP-3-deoxy-beta-D-manno-octulosonate = alpha-Kdo-(2->6)-lipid IVA (E. coli) + CMP + H(+) [RHEA:28066]

Pathway: LPS core biosynthesis (bacterial outer membrane biogenesis) in Pontimicrobium aquaticum.
